A KEGG organism pathway
Organism: Streptococcus intermedius JTH08 (Prokaryotes > Bacteria > Bacilli > Streptococcus)
Derived from the reference map by orthology, which does not show that the pathway is active here.

## Interactions and regulation (reference wiring, genes placed by orthology)
Key: -> activation, -| inhibition, => induced expression, =| repressed expression, --- binding, -+- dissociation, ..> indirect effect, -/- lost interaction, ... state change.
SCIM_0008 [ampC] -| beta-Lactam antibiotics
beta-Lactam antibiotics -| pbp1a; pbp1b; pbp2A; pbp2b; pbpX
beta-Lactam antibiotics -> aliB group (aliB, aliA, SCIM_1326 [oppA], SCIM_1324 [oppB], SCIM_1323 [oppC], SCIM_1322 [oppD], SCIM_1321 [oppF]) (indirect effect)

## Genes
SCIM_0008: conserved hypothetical protein [K01467; EC 3.5.2.6]
aliB (SCIM_0322): ABC-type oligopeptide transporter [K15580]
SCIM_1326: oligopeptide ABC transporter oligopeptide-binding protein AmiA [K15580]
aliA (SCIM_1325): oligopeptide ABC transporter oligopeptide-binding protein AliA [K15580]
SCIM_1324: oligopeptide transport system permease protein [K15581]
SCIM_1323: oligopeptide transport system permease protein [K15582]
SCIM_1322: oligopeptide ABC transporter ATP-binding protein AmiE [K15583]
SCIM_1321: oligopeptide transport ATP-binding protein [K10823]
pbp1a (SCIM_0357): penicillin-binding protein 1A [K05366; EC 2.4.99.28, 3.4.16.4]
pbp1b (SCIM_1509): penicillin-binding protein 1B [K03693]
pbp2A (SCIM_0099): penicillin-binding protein 2A [K12555; EC 2.4.99.28, 3.4.16.4]
pbp2b (SCIM_1165): penicillin-binding protein 2B [K00687]
pbpX (SCIM_0320): penicillin-binding protein 2X homolog [K12556]

Name of this pathway: beta-Lactam resistance - Streptococcus intermedius JTH08
KEGG pathway sie01501
Class: Human Diseases > Drug resistance: antimicrobial
